Organism: Beta vulgaris subsp. vulgaris
Source: MapMan bin assignment (MapMan store resource 534)

Genes assigned to this bin (2):
- bv3_069180_mejd
- bv7_162220_cyit

MapMan bin: Protein homeostasis > ubiquitin-proteasome system > ubiquitin-fold protein conjugation > ubiquitin conjugation (ubiquitylation) > ubiquitin-ligase E3 activities > RING-domain E3 ligase activities > E3 ubiquitin ligase (LOG2/LUL)
Identifier: 19.2.2.1.4.3.10
Parent bin: Protein homeostasis > ubiquitin-proteasome system > ubiquitin-fold protein conjugation > ubiquitin conjugation (ubiquitylation) > ubiquitin-ligase E3 activities > RING-domain E3 ligase activities
